XMP biosynthesis via de novo pathway in Mumia zhuanghuii

Class: Purine metabolism. Proteins placed by automatic annotation (unreviewed entries).

Sub-pathway: XMP from IMP
Step 1 of 1: IMP dehydrogenase (EC 1.1.1.205). Genes: guaB (FHE65_24445, A0A5C4MJ95), guaB (FE697_014295, A0A5Q6RWA5)
  IMP + NAD(+) + H2O = XMP + NADH + H(+) [RHEA:11708]
